A KEGG organism pathway
Organism: Paenibacillus crassostreae (Prokaryotes > Bacteria > Bacilli > Paenibacillus)
The steps and any description are KEGG's general ones. This genome's genes are matched to them by orthology.
Only part of this genome's gene assignments is listed here.

[Reaction sequence 1 (genes listed for only part of it)]
Step 1: GTP => 2,5-Diamino-6-(5-phospho-D-ribosylamino)pyrimidin-4(3H)-one. GTP + 4 H2O <=> Formate + 2,5-Diamino-6-(5-phospho-D-ribosylamino)pyrimidin-4(3H)-one + 2 Orthophosphate (R00425, EC 3.5.4.25). Catalysed by GTP cyclohydrolase II: LPB68_18860; 3,4-dihydroxy 2-butanone 4-phosphate synthase / GTP cyclohydrolase II: LPB68_03795.
Step 2: 2,5-Diamino-6-(5-phospho-D-ribosylamino)pyrimidin-4(3H)-one => 5-Amino-6-(5'-phosphoribosylamino)uracil. 2,5-Diamino-6-(5-phospho-D-ribosylamino)pyrimidin-4(3H)-one + H2O <=> 5-Amino-6-(5'-phosphoribosylamino)uracil + Ammonia (R03459, EC 3.5.4.26). Catalysed by diaminohydroxyphosphoribosylaminopyrimidine deaminase / 5-amino-6-(5-phosphoribosylamino)uracil reductase: LPB68_03805.
Step 3: 5-Amino-6-(5'-phosphoribosylamino)uracil => 5-Amino-6-(5'-phospho-D-ribitylamino)uracil. 5-Amino-6-(5'-phospho-D-ribitylamino)uracil + NADP+ <=> 5-Amino-6-(5'-phosphoribosylamino)uracil + NADPH + H+ (R03458, EC 1.1.1.193). Catalysed by diaminohydroxyphosphoribosylaminopyrimidine deaminase / 5-amino-6-(5-phosphoribosylamino)uracil reductase: LPB68_03805.
Step 4: 5-Amino-6-(5'-phospho-D-ribitylamino)uracil => 5-Amino-6-(1-D-ribitylamino)uracil. Reaction R07280.
Step 5: New starting compound: D-Ribulose 5-phosphate => L-3,4-Dihydroxybutan-2-one 4-phosphate. D-Ribulose 5-phosphate <=> L-3,4-Dihydroxybutan-2-one 4-phosphate + Formate (R07281, EC 4.1.99.12). Catalysed by 3,4-dihydroxy 2-butanone 4-phosphate synthase / GTP cyclohydrolase II: LPB68_03795.
Step 6: 5-Amino-6-(1-D-ribitylamino)uracil + L-3,4-Dihydroxybutan-2-one 4-phosphate => 6,7-Dimethyl-8-(D-ribityl)lumazine. 5-Amino-6-(1-D-ribitylamino)uracil + L-3,4-Dihydroxybutan-2-one 4-phosphate <=> 6,7-Dimethyl-8-(D-ribityl)lumazine + 2 H2O + Orthophosphate (R04457, EC 2.5.1.78). Catalysed by 6,7-dimethyl-8-ribityllumazine synthase: LPB68_03790.
Step 7: 6,7-Dimethyl-8-(D-ribityl)lumazine => Riboflavin. 2 6,7-Dimethyl-8-(D-ribityl)lumazine <=> Riboflavin + 5-Amino-6-(1-D-ribitylamino)uracil (R00066, EC 2.5.1.9). Catalysed by riboflavin synthase: LPB68_03800.
Step 8: Riboflavin => FMN. ATP + Riboflavin <=> ADP + FMN (R00549, EC 2.7.1.26). Catalysed by riboflavin kinase / FMN adenylyltransferase: LPB68_20080.
Step 9: FMN => FAD. ATP + FMN <=> Diphosphate + FAD (R00161, EC 2.7.7.2). Catalysed by riboflavin kinase / FMN adenylyltransferase: LPB68_20080.

[Further reactions]
Dimethylallyl phosphate + Reduced FMN => Prenylated FMNH2. Dimethylallyl phosphate + Reduced FMN <=> Prenylated FMNH2 + Orthophosphate (R11225, EC 2.5.1.129). Catalysed by flavin prenyltransferase: LPB68_03550.
FMN => Reduced FMN. Reduced FMN + NADP+ <=> FMN + NADPH + H+ (R05706, EC 1.5.1.38). Catalysed by FMN reductase: LPB68_09680, LPB68_13185; FMN reductase (NADPH): LPB68_09840, LPB68_11040.
Dimethylallyl diphosphate => Dimethylallyl phosphate. Dimethylallyl diphosphate + H2O <=> Dimethylallyl phosphate + Orthophosphate (R12896, EC 3.6.1.-). Catalysed by ADP-ribose diphosphatase: LPB68_03900.
Prenol => Dimethylallyl phosphate. Prenol + ATP <=> Dimethylallyl phosphate + ADP (R12897, EC 2.7.1.-). Catalysed by hydroxyethylthiazole kinase: LPB68_17485.

This pathway is Riboflavin metabolism - Paenibacillus crassostreae.
KEGG pathway pcx00740
Class: Metabolism > Metabolism of cofactors and vitamins

[Modules complete in this genome]
Riboflavin biosynthesis, plants and bacteria, GTP => riboflavin/FMN/FAD (M00125)
